Nucleotide metabolism > purines > extracellular ATP > ATP exporter (ANT1)
Utricularia gibba, MapMan bin assignment (PLAZA 5.0)

Identifier: 6.1.6.1
Parent bin: Nucleotide metabolism > purines > extracellular ATP

Genes assigned to this bin (1):
- unitig_46.g17911
